Organism: Sequoiadendron giganteum
Source: MapMan bin assignment (PLAZA 5.0)

Genes assigned to this bin (1):
- SEGI_01191

MapMan bin: Cell wall organisation > cellulose > cellulose synthase complex (CSC) > microtubule-dependent CSC insertion > microtubule-interacting protein (CC)
Identifier: 21.1.1.4.1
Parent bin: Cell wall organisation > cellulose > cellulose synthase complex (CSC) > microtubule-dependent CSC insertion
